Organism: Mannheimia varigena USDA-ARS-USMARC-1296. Proteins placed by automatic annotation (unreviewed entries).

Member: thymidylate synthase (EC 2.1.1.45). Genes: thyA (X808_17600, W0QEH8)
  dUMP + (6R)-5,10-methylene-5,6,7,8-tetrahydrofolate = 7,8-dihydrofolate + dTMP [RHEA:12104]

Pathway: dTTP biosynthesis (pyrimidine metabolism) in Mannheimia varigena USDA-ARS-USMARC-1296.
